ecModel_batch_curated (Yeast-Species-GEMs, ec_Dekkera_bruxellensis_GEM): Phenylalanine, tyrosine and tryptophan biosynthesis
Organism: Brettanomyces bruxellensis
42 reactions and 19 genes.

1. 2-deoxy-D-arabino-heptulosonate 7-phosphate synthetase (r_0020), EC 2.5.1.54
   D-erythrose 4-phosphate + H2O + phosphoenolpyruvate => 7-phospho-2-dehydro-3-deoxy-D-arabino-heptonic acid + phosphate  (mitochondrion)
   Genes: Dekkera_bruxellensis@Seq_293 or Dekkera_bruxellensis@Seq_556

2. 3-deoxy-D-arabino-heptulosonate 7-phosphate synthetase (r_0042), EC 2.5.1.54
   D-erythrose 4-phosphate + H2O + phosphoenolpyruvate => 7-phospho-2-dehydro-3-deoxy-D-arabino-heptonic acid + phosphate  (cytoplasm)
   Genes: Dekkera_bruxellensis@Seq_556 or Dekkera_bruxellensis@Seq_293

3. 3-dehydroquinate synthase (No1) (r_0040No1)
   7-phospho-2-dehydro-3-deoxy-D-arabino-heptonic acid + 1.1111e-08 prot_A0A3F2Y6Q2 => 3-dehydroquinate + phosphate  (cytoplasm)
   Genes: A0A3F2Y6Q2_DEKBR

4. 3-dehydroquinate dehydratase (No1) (r_0039No1)
   3-dehydroquinate + 8.9606e-07 prot_A0A3F2Y6Q2 => 3-dehydroshikimate + H2O  (cytoplasm)
   Genes: A0A3F2Y6Q2_DEKBR

5. shikimate dehydrogenase (No1) (r_0996No1)
   3-dehydroshikimate + H+ + NADPH + 8.4431e-07 prot_A0A3F2Y6Q2 => NADP(+) + shikimate  (cytoplasm)
   Genes: A0A3F2Y6Q2_DEKBR

6. prephenate dehydrogenase (NADP) (No1) (r_0939No1)
   NADP(+) + prephenate + 1.0562e-05 prot_A0A3F2Y9H9 => 3-(4-hydroxyphenyl)pyruvate + CO2 + NADPH  (cytoplasm)
   Genes: A0A3F2Y9H9_DEKBR

7. tyrosine transaminase (r_1063), EC 2.6.1.39, 2.6.1.57
   3-(4-hydroxyphenyl)pyruvate + L-glutamate => 2-oxoglutarate + L-tyrosine  (cytoplasm)
   Genes: Dekkera_bruxellensis@Seq_4663

8. phenylalanine transaminase (r_0851), EC 2.6.1.39, 2.6.1.57
   2-oxoglutarate + L-phenylalanine => keto-phenylpyruvate + L-glutamate  (cytoplasm)
   Genes: Dekkera_bruxellensis@Seq_4663

9. tryptophan transaminase (r_2118), EC 2.6.1.57, 2.6.1.7
   keto-phenylpyruvate + L-tryptophan => indole-3-pyruvate + L-phenylalanine  (cytoplasm)
   Genes: A0A3F2YA20_DEKBR

10. phenylalanine transaminase (r_2117), EC 2.6.1.57, 2.6.1.7
   L-phenylalanine + pyruvate => keto-phenylpyruvate + L-alanine  (cytoplasm)
   Genes: A0A3F2YA20_DEKBR

11. phenylalanine transaminase (reversible) (r_0851_REV), EC 2.6.1.39, 2.6.1.57
   keto-phenylpyruvate + L-glutamate => 2-oxoglutarate + L-phenylalanine  (cytoplasm)
   Genes: Dekkera_bruxellensis@Seq_4663

12. tryptophan transaminase (r_1056), EC 2.6.1.39, 2.6.1.57
   2-oxoglutarate + L-tryptophan => indole-3-pyruvate + L-glutamate  (cytoplasm)
   Genes: Dekkera_bruxellensis@Seq_4663

13. 2-aminoadipate transaminase (r_0018), EC 2.6.1.39, 2.6.1.57, 2.6.1.7
   2-oxoadipic acid + L-glutamate => 2-oxoglutarate + L-2-aminoadipate  (cytoplasm)
   Genes: A0A3F2Y4N4_DEKBR or Dekkera_bruxellensis@Seq_4663 or A0A3F2YAC1_DEKBR

14. 2-aminoadipate transaminase (reversible) (r_0018_REV), EC 2.6.1.39, 2.6.1.57, 2.6.1.7
   2-oxoglutarate + L-2-aminoadipate => 2-oxoadipic acid + L-glutamate  (cytoplasm)
   Genes: A0A3F2Y4N4_DEKBR or Dekkera_bruxellensis@Seq_4663 or A0A3F2YAC1_DEKBR

15. histidinol-phosphate transaminase (r_0538), EC 2.6.1.9
   3-(imidazol-4-yl)-2-oxopropyl dihydrogen phosphate + L-glutamate => 2-oxoglutarate + L-histidinol phosphate  (cytoplasm)
   Genes: A0A3F2Y658_DEKBR

16. tyrosine transaminase (reversible) (r_1063_REV), EC 2.6.1.39, 2.6.1.57
   2-oxoglutarate + L-tyrosine => 3-(4-hydroxyphenyl)pyruvate + L-glutamate  (cytoplasm)
   Genes: Dekkera_bruxellensis@Seq_4663

17. tyrosine transaminase (r_2119), EC 2.6.1.57, 2.6.1.7
   3-(4-hydroxyphenyl)pyruvate + L-alanine => L-tyrosine + pyruvate  (cytoplasm)
   Genes: A0A3F2YA20_DEKBR

18. tyrosine transaminase (reversible) (r_2119_REV), EC 2.6.1.57, 2.6.1.7
   L-tyrosine + pyruvate => 3-(4-hydroxyphenyl)pyruvate + L-alanine  (cytoplasm)
   Genes: A0A3F2YA20_DEKBR

19. phenylalanine transaminase (reversible) (r_2117_REV), EC 2.6.1.57, 2.6.1.7
   keto-phenylpyruvate + L-alanine => L-phenylalanine + pyruvate  (cytoplasm)
   Genes: A0A3F2YA20_DEKBR

20. aspartate transaminase (reversible) (arm) (arm_r_0216_REV)
   L-glutamate + oxaloacetate => pmet_r_0216_REV  (cytoplasm)
   Genes: A0A3F2Y338_DEKBR or A0A3F2XY64_DEKBR

21. aspartate transaminase (reversible) (No1) (r_0216_REVNo1)
   4.1459e-07 prot_A0A3F2Y338 + pmet_r_0216_REV => 2-oxoglutarate + L-aspartate  (cytoplasm)
   Genes: A0A3F2Y338_DEKBR

22. aspartate transaminase (arm) (arm_r_0216)
   2-oxoglutarate + L-aspartate => pmet_r_0216  (cytoplasm)
   Genes: A0A3F2Y338_DEKBR or A0A3F2XY64_DEKBR

23. aspartate transaminase (No1) (r_0216No1)
   pmet_r_0216 + 5.2411e-07 prot_A0A3F2Y338 => L-glutamate + oxaloacetate  (cytoplasm)
   Genes: A0A3F2Y338_DEKBR

24. aspartate transaminase (No2) (r_0216No2)
   pmet_r_0216 + 5.2411e-07 prot_A0A3F2XY64 => L-glutamate + oxaloacetate  (cytoplasm)
   Genes: A0A3F2XY64_DEKBR

25. L-erythro-4-hydroxyglutamate:2-oxoglutarate aminotransferase (No1) (r_0681No1)
   2-oxoglutarate + erythro-4-hydroxy-L-glutamic acid + 8.6266e-07 prot_A0A3F2Y338 => 4-hydroxy-2-oxoglutarate + L-glutamate  (cytoplasm)
   Genes: A0A3F2Y338_DEKBR

26. aspartate transaminase (reversible) (No2) (r_0216_REVNo2)
   4.1459e-07 prot_A0A3F2XY64 + pmet_r_0216_REV => 2-oxoglutarate + L-aspartate  (cytoplasm)
   Genes: A0A3F2XY64_DEKBR

27. shikimate kinase (No1) (r_0997No1)
   ATP + shikimate + 6.4901e-07 prot_A0A3F2Y6Q2 => 3-phosphoshikimic acid + ADP + H+  (cytoplasm)
   Genes: A0A3F2Y6Q2_DEKBR

28. 3-phosphoshikimate 1-carboxyvinyltransferase (No1) (r_0065No1)
   3-phosphoshikimic acid + phosphoenolpyruvate + 2.7778e-06 prot_A0A3F2Y6Q2 => 5-O-(1-carboxyvinyl)-3-phosphoshikimic acid + phosphate  (cytoplasm)
   Genes: A0A3F2Y6Q2_DEKBR

29. chorismate synthase (No1) (r_0279No1)
   5-O-(1-carboxyvinyl)-3-phosphoshikimic acid + 0.00031928 prot_A0A3F2Y3K8 => chorismate + phosphate  (cytoplasm)
   Genes: A0A3F2Y3K8_DEKBR

30. anthranilate synthase (r_0203), EC 4.1.3.27
   chorismate + L-glutamine => anthranilate + H+ + L-glutamate + pyruvate  (cytoplasm)
   Genes: A0A3F2Y683_DEKBR and Dekkera_bruxellensis@Seq_3300

31. anthranilate phosphoribosyltransferase (r_0202), EC 2.4.2.18
   anthranilate + PRPP => diphosphate + N-(5-phospho-beta-D-ribosyl)anthranilate  (cytoplasm)
   Genes: A0A3F2XXH8_DEKBR

32. phosphoribosylanthranilate isomerase (r_0913), EC 5.3.1.24
   N-(5-phospho-beta-D-ribosyl)anthranilate => 1-(2-carboxyphenylamino)-1-deoxy-D-ribulose 5-phosphate  (cytoplasm)
   Genes: A0A3F2Y3E4_DEKBR

33. indole-3-glycerol-phosphate synthase (r_0566), EC 4.1.1.48, 4.1.3.27
   1-(2-carboxyphenylamino)-1-deoxy-D-ribulose 5-phosphate + H+ => 1-C-(indol-3-yl)glycerol 3-phosphate + CO2 + H2O  (cytoplasm)
   Genes: Dekkera_bruxellensis@Seq_3300

34. tryptophan synthase (indoleglycerol phosphate) (No1) (r_1055No1)
   1-C-(indol-3-yl)glycerol 3-phosphate + L-serine + 5.7618e-06 prot_A0A3F2Y3U7 => glyceraldehyde 3-phosphate + H2O + L-tryptophan  (cytoplasm)
   Genes: A0A3F2Y3U7_DEKBR

35. chorismate mutase (No1) (r_0278No1)
   chorismate + 7.5896e-10 prot_A0A3F2Y2D7 => prephenate  (cytoplasm)
   Genes: A0A3F2Y2D7_DEKBR

36. prephenate dehydratase (r_0938), EC 4.2.1.51
   H+ + prephenate => CO2 + H2O + keto-phenylpyruvate  (cytoplasm)
   Genes: A0A3F2XZR5_DEKBR

37. aspartate transaminase (No1) (r_0217No1)
   L-glutamate [mitochondrion] + oxaloacetate [mitochondrion] + 4.1459e-07 prot_A0A3F2XY64 [cytoplasm] => 2-oxoglutarate [mitochondrion] + L-aspartate [mitochondrion]
   Genes: A0A3F2XY64_DEKBR

38. L-erythro-4-hydroxyglutamate:2-oxoglutarate aminotransferase (No1) (r_0682No1)
   2-oxoglutarate [mitochondrion] + erythro-4-hydroxy-L-glutamic acid [mitochondrion] + 8.6266e-07 prot_A0A3F2XY64 [cytoplasm] => 4-hydroxy-2-oxoglutarate [mitochondrion] + L-glutamate [mitochondrion]
   Genes: A0A3F2XY64_DEKBR

39. aspartate transaminase (No1) (r_0218No1)
   2-oxoglutarate [peroxisome] + L-aspartate [peroxisome] + 5.2411e-07 prot_A0A3F2Y338 [cytoplasm] => L-glutamate [peroxisome] + oxaloacetate [peroxisome]
   Genes: A0A3F2Y338_DEKBR

40. tyrosine transaminase (No1) (r_1065No1)
   3-(4-hydroxyphenyl)pyruvate [peroxisome] + L-glutamate [peroxisome] + 4.1459e-07 prot_A0A3F2Y338 [cytoplasm] => 2-oxoglutarate [peroxisome] + L-tyrosine [peroxisome]
   Genes: A0A3F2Y338_DEKBR

41. L-erythro-4-hydroxyglutamate:2-oxoglutarate aminotransferase (No1) (r_0683No1)
   2-oxoglutarate [peroxisome] + erythro-4-hydroxy-L-glutamic acid [peroxisome] + 8.6266e-07 prot_A0A3F2Y338 [cytoplasm] => 4-hydroxy-2-oxoglutarate [peroxisome] + L-glutamate [peroxisome]
   Genes: A0A3F2Y338_DEKBR

42. aspartate transaminase (reversible) (No1) (r_0218_REVNo1)
   L-glutamate [peroxisome] + oxaloacetate [peroxisome] + 4.1459e-07 prot_A0A3F2Y338 [cytoplasm] => 2-oxoglutarate [peroxisome] + L-aspartate [peroxisome]
   Genes: A0A3F2Y338_DEKBR